A KEGG organism pathway
Organism: Dokdonia sp. 4H-3-7-5 (Prokaryotes > Bacteria > Bacteroidota > Dokdonia)
The steps and any description are KEGG's general ones. This genome's genes are matched to them by orthology.

## Reaction sequence 1
1) Phosphoenolpyruvate + CO2 => Oxaloacetate. Orthophosphate + Oxaloacetate <=> H2O + Phosphoenolpyruvate + CO2 (R00345, EC 4.1.1.31). Catalysed by phosphoenolpyruvate carboxylase: Krodi_2800.
2) Oxaloacetate => (S)-Malate. (S)-Malate + NAD+ <=> Oxaloacetate + NADH + H+ (R00342, EC 1.1.1.37). Catalysed by malate dehydrogenase: Krodi_1926.

## Reaction sequence 2 (genes listed for only part of it)
1) CO2 + D-Ribulose 1,5-bisphosphate => 3-Phospho-D-glycerate. Reaction R00024. No gene is listed for this step.
2) 3-Phospho-D-glycerate => 3-Phospho-D-glyceroyl phosphate. ATP + 3-Phospho-D-glycerate <=> ADP + 3-Phospho-D-glyceroyl phosphate (R01512, EC 2.7.2.3). Catalysed by phosphoglycerate kinase: Krodi_1179.
3) 3-Phospho-D-glyceroyl phosphate => D-Glyceraldehyde 3-phosphate. D-Glyceraldehyde 3-phosphate + Orthophosphate + NAD+ <=> 3-Phospho-D-glyceroyl phosphate + NADH + H+ (R01061, EC 1.2.1.12). Catalysed by glyceraldehyde 3-phosphate dehydrogenase (phosphorylating): Krodi_1775, Krodi_0186, Krodi_2846.
4) D-Glyceraldehyde 3-phosphate <=> Glycerone phosphate (R01015, EC 5.3.1.1). Catalysed by triosephosphate isomerase (TIM): Krodi_2085.
5) D-Glyceraldehyde 3-phosphate + Glycerone phosphate => D-Fructose 1,6-bisphosphate. D-Fructose 1,6-bisphosphate <=> Glycerone phosphate + D-Glyceraldehyde 3-phosphate (R01068, EC 4.1.2.13). Catalysed by fructose-bisphosphate aldolase, class II: Krodi_0486.
6) D-Fructose 1,6-bisphosphate => D-Fructose 6-phosphate. D-Fructose 1,6-bisphosphate + H2O <=> D-Fructose 6-phosphate + Orthophosphate (R00762, EC 3.1.3.11). Catalysed by fructose-1,6-bisphosphatase I: Krodi_0970.
7) D-Fructose 6-phosphate + D-Glyceraldehyde 3-phosphate <=> D-Erythrose 4-phosphate + D-Xylulose 5-phosphate (R01067, EC 2.2.1.1). Catalysed by transketolase: Krodi_1954, Krodi_1955.
8) D-Erythrose 4-phosphate + Glycerone phosphate => Sedoheptulose 1,7-bisphosphate. Sedoheptulose 1,7-bisphosphate <=> Glycerone phosphate + D-Erythrose 4-phosphate (R01829, EC 4.1.2.13). Catalysed by fructose-bisphosphate aldolase, class II: Krodi_0486.
9) From the product of step 7: D-Erythrose 4-phosphate + D-Fructose 6-phosphate => Sedoheptulose 7-phosphate + D-Glyceraldehyde 3-phosphate. Sedoheptulose 7-phosphate + D-Glyceraldehyde 3-phosphate <=> D-Erythrose 4-phosphate + D-Fructose 6-phosphate (R08575, EC 2.2.1.2). Catalysed by transaldolase: Krodi_2909.
10) From the product of step 8: Sedoheptulose 1,7-bisphosphate => Sedoheptulose 7-phosphate. Reaction R01845. No gene is listed for this step.
11) Sedoheptulose 7-phosphate + D-Glyceraldehyde 3-phosphate <=> D-Ribose 5-phosphate + D-Xylulose 5-phosphate (R01641, EC 2.2.1.1). Catalysed by transketolase: Krodi_1954, Krodi_1955.
12) D-Ribose 5-phosphate <=> D-Ribulose 5-phosphate (R01056, EC 5.3.1.6). Catalysed by ribose 5-phosphate isomerase B: Krodi_1157.
13) From the product of step 11: D-Xylulose 5-phosphate => D-Ribulose 5-phosphate. D-Ribulose 5-phosphate <=> D-Xylulose 5-phosphate (R01529, EC 5.1.3.1). Catalysed by ribulose-phosphate 3-epimerase: Krodi_1909.
14) D-Ribulose 5-phosphate => D-Ribulose 1,5-bisphosphate. Reaction R01523. No gene is listed for this step.

## Further reactions
  Oxaloacetate => Phosphoenolpyruvate. ATP + Oxaloacetate <=> ADP + Phosphoenolpyruvate + CO2 (R00341, EC 4.1.1.49). Catalysed by phosphoenolpyruvate carboxykinase (ATP): Krodi_1376.
  (S)-Malate <=> Pyruvate + CO2. (S)-Malate + NADP+ <=> Pyruvate + CO2 + NADPH + H+ (R00216, EC 1.1.1.40). Catalysed by malate dehydrogenase (oxaloacetate-decarboxylating)(NADP+): Krodi_1570.

Name of this pathway: Carbon fixation in photosynthetic organisms - Dokdonia sp. 4H-3-7-5
KEGG pathway kdi00710
Class: Metabolism > Energy metabolism

## Modules complete in this genome
  CAM (Crassulacean acid metabolism), dark (M00168)
